L-phenylalanine biosynthesis in Streptomyces venezuelae

Class: Amino-acid biosynthesis. Proteins placed by automatic annotation (unreviewed entries).

Sub-pathway: phenylpyruvate from prephenate
Step 1 of 1: prephenate dehydratase (EC 4.2.1.51). Genes: DEJ47_18700 (A0A5P2BCQ0)
  prephenate + H(+) = 3-phenylpyruvate + CO2 + H2O [RHEA:21648]
